sjapgem S.japonica carotenoid curated, a genome-scale metabolic model of Saccharina japonica: subsystems with one or two reactions (part 4 of 7)

lanosterol biosynthesis
- (3S)-2,3-epoxy-2,3-dihydrosqualene → lanosterol in the cytosol. lanosterol synthase, encoded by SJ09945.

vernolate biosynthesis III
- linoleoyl-CoA + H2O → H+ + linoleate + coenzyme A in the cytosol. Linoleoyl-CoA hydrolase, no gene assigned.
- α-linolenate + oxygen → 9(S)-HPOTE in the cytosol. linolenate 9S-lipoxygenase, encoded by (SJ21859) or (SJ21863) or (SJ21862) or (SJ05859) or (SJ05858) or (SJ12567) or (SJ08291) or (SJ16633) or (SJ16634) or (SJ08276) or (SJ16632) or (SJ03316).

traumatin and (Z)-3-hexen-1-yl acetate biosynthesis
- linoleate + oxygen → (13S)-HPODE in the cytosol. linoleate 13S-lipoxygenase, encoded by (SJ16633) or (SJ08291) or (SJ16632) or (SJ12567) or (SJ03316).
- oxygen + α-linolenate → 13(S)-HPOTE in the cytosol. linoleate 13S-lipoxygenase, encoded by (SJ05858) or (SJ05859) or (SJ21859) or (SJ12567) or (SJ16633) or (SJ16634) or (SJ08276) or (SJ16632) or (SJ03316) or (SJ21863) or (SJ21862) or (SJ08291).

divinyl ether biosynthesis II
- linoleate + oxygen → (13S)-HPODE in the cytosol. linoleate 13S-lipoxygenase, encoded by (SJ16633) or (SJ08291) or (SJ16632) or (SJ12567) or (SJ03316).

fatty acid biosynthesis (plant mitochondria)
- a holo-[acyl-carrier protein] + malonyl-CoA → coenzyme A + a malonyl-[acp] in the cytosol. fatty acid synthase, encoded by (SJ06617) or (SJ03883) or (SJ18059) or (SJ10624) or (SJ19629) or (SJ04769) or (SJ00320) or (SJ00613) or (SJ06616) or (SJ04443) or (SJ06944) or (SJ13014) or (SJ11672) or (SJ15983) or (SJ17743).

crotonyl-CoA/ethylmalonyl-CoA/hydroxybutyryl-CoA cycle (engineered)
- acetyl-CoA + H2O + glyoxylate → (S)-malate + coenzyme A + H+ in the cytosol. malate synthase, encoded by SJ14150.

D-xylose degradation IV
- acetyl-CoA + H2O + glyoxylate → (S)-malate + coenzyme A + H+ in the cytosol. malate synthase, encoded by SJ14150.

L-arabinose degradation IV
- acetyl-CoA + H2O + glyoxylate → (S)-malate + coenzyme A + H+ in the cytosol. malate synthase, encoded by SJ14150.

mannitol biosynthesis
- H2O + D-mannitol 1-phosphate → phosphate + D-mannitol in the cytosol. D-Mannitol-1-phosphate phosphohydrolase, no gene assigned.
- D-mannopyranose 6-phosphate ⇌ β-D-fructofuranose 6-phosphate in the cytosol. mannose-6-phosphate isomerase, encoded by (SJ15067) or (SJ22044) or (SJ15069) or (SJ01610).

mannitol degradation II
- D-Mannose + ATP → D-mannopyranose 6-phosphate + ADP + H+ in the cytosol. ATP:D-glucose 6-phosphotransferase, encoded by SJ04919.
- D-mannopyranose 6-phosphate ⇌ β-D-fructofuranose 6-phosphate in the cytosol. mannose-6-phosphate isomerase, encoded by (SJ15067) or (SJ22044) or (SJ15069) or (SJ01610).

CMP-2-keto-3-deoxy-D-glycero-D-galacto-nononate biosynthesis
- D-Mannose + ATP → D-mannopyranose 6-phosphate + ADP + H+ in the cytosol. ATP:D-glucose 6-phosphotransferase, encoded by SJ04919.

mannitol degradation I
- D-mannitol 1-phosphate + NAD+ ⇌ β-D-fructofuranose 6-phosphate + NADH + H+ in the cytosol. D-Mannitol-1-phosphate:NAD+ 5-oxidoreductase, encoded by (SJ15139) or (SJ20113).

beta-(1,4)-mannan degradation
- α-D-mannose 1-phosphate ⇌ D-mannopyranose 6-phosphate in the cytosol. phosphomannomutase, encoded by (SJ02279) or (SJ14545).
- D-mannopyranose 6-phosphate ⇌ β-D-fructofuranose 6-phosphate in the cytosol. mannose-6-phosphate isomerase, encoded by (SJ15067) or (SJ22044) or (SJ15069) or (SJ01610).

D-mannose degradation I
- D-mannopyranose 6-phosphate ⇌ β-D-fructofuranose 6-phosphate in the cytosol. mannose-6-phosphate isomerase, encoded by (SJ15067) or (SJ22044) or (SJ15069) or (SJ01610).

beta-1,4-D-mannosyl-N-acetyl-D-glucosamine degradation
- α-D-mannose 1-phosphate ⇌ D-mannopyranose 6-phosphate in the cytosol. phosphomannomutase, encoded by (SJ02279) or (SJ14545).
- D-mannopyranose 6-phosphate ⇌ β-D-fructofuranose 6-phosphate in the cytosol. mannose-6-phosphate isomerase, encoded by (SJ15067) or (SJ22044) or (SJ15069) or (SJ01610).

phenylmercury acetate degradation
- Hg2+ + NADPH → H+ + Hg0 + NADP+ in the cytosol. mercury(II) reductase, encoded by (SJ13109) or (SJ08640).

methanol oxidation to carbon dioxide
- NAD+ + methanol ⇌ H+ + formaldehyde + NADH in the cytosol. methanol dehydrogenase, encoded by SJ17257.

methanol oxidation to formaldehyde II
- NAD+ + methanol ⇌ H+ + formaldehyde + NADH in the cytosol. methanol dehydrogenase, encoded by SJ17257.

S-methyl-5'-thioadenosine degradation IV
- S-methyl-5'-thioadenosine + H2O → adenine + S-methyl-5-thio-D-ribose in the cytosol. 5'-methylthioadenosine nucleosidase, encoded by (SJ02916) or (SJ14933).

S-methyl-5'-thioadenosine degradation I
- S-methyl-5'-thioadenosine + H2O → adenine + S-methyl-5-thio-D-ribose in the cytosol. 5'-methylthioadenosine nucleosidase, encoded by (SJ02916) or (SJ14933).

3-phenylpropanoate and 3-(3-hydroxyphenyl)propanoate degradation to 2-hydroxypentadienoate
- (2Z,4E)-2-hydroxy-6-oxonona-2,4-diene-1,9-dioate + H2O → (2Z)-2-hydroxypenta-2,4-dienoate + succinate + H+ in the cytosol. 2-hydroxy-6-oxonona-2,4-dienedioate hydrolase, encoded by SJ20125.

S-methyl-L-methionine cycle
- S-methyl-L-methionine + L-homocysteine → 2 L-methionine + H+ in the cytosol. homocysteine S-methyltransferase, encoded by SJ07112.

pheomelanin biosynthesis
- L-tyrosine + oxygen → dopaquinone + H2O in the cytosol. tyrosinase, encoded by (SJ10614) or (SJ18841) or (SJ04618) or (SJ06532) or (SJ06533).

L-dopa and L-dopachrome biosynthesis
- L-tyrosine + oxygen → dopaquinone + H2O in the cytosol. tyrosinase, encoded by (SJ10614) or (SJ18841) or (SJ04618) or (SJ06532) or (SJ06533).

myo-inositol biosynthesis
- D-glucopyranose 6-phosphate → 1D-myo-inositol 3-monophosphate in the cytosol. inositol-3-phosphate synthase, encoded by (SJ03230) or (SJ22198) or (SJ17716).
- 1D-myo-inositol 3-monophosphate + H2O → myo-inositol + phosphate in the cytosol. inositol-1(or 4)-monophosphatase, encoded by (SJ01133) or (SJ04955) or (SJ15444) or (SJ05836) or (SJ20976) or (SJ11258) or (SJ18979) or (SJ10706).

phosphatidylinositol biosynthesis I (bacteria)
- D-glucopyranose 6-phosphate → 1D-myo-inositol 3-monophosphate in the cytosol. inositol-3-phosphate synthase, encoded by (SJ03230) or (SJ22198) or (SJ17716).
- a 1-phosphatidyl-1D-myo-inositol 3-phosphate + H2O → a 1-phosphatidyl-1D-myo-inositol + phosphate in the cytosol. phosphatidylinositol-3-phosphate 3-phosphatase, encoded by (SJ18392) or (SJ13292) or (SJ21565) or (SJ16630).

di-myo-inositol phosphate biosynthesis
- D-glucopyranose 6-phosphate → 1D-myo-inositol 3-monophosphate in the cytosol. inositol-3-phosphate synthase, encoded by (SJ03230) or (SJ22198) or (SJ17716).

streptomycin biosynthesis
- myo-inositol + NAD+ ⇌ scyllo-inosose + NADH + H+ in the cytosol. myo-inositol 2-dehydrogenase, encoded by (SJ14768) or (SJ09024) or (SJ04575) or (SJ21896).
- α-D-glucopyranose 1-phosphate ⇌ D-glucopyranose 6-phosphate in the cytosol. phosphoglucomutase, encoded by (SJ18341) or (SJ02279) or (SJ12510) or (SJ12467) or (SJ05004).

myo-inositol degradation II
- myo-inositol + NAD+ ⇌ scyllo-inosose + NADH + H+ in the cytosol. myo-inositol 2-dehydrogenase, encoded by (SJ14768) or (SJ09024) or (SJ04575) or (SJ21896).

myo-inositol degradation I
- myo-inositol + NAD+ ⇌ scyllo-inosose + NADH + H+ in the cytosol. myo-inositol 2-dehydrogenase, encoded by (SJ14768) or (SJ09024) or (SJ04575) or (SJ21896).
- 3-oxopropanoate + coenzyme A + NAD+ → NADH + acetyl-CoA + CO2 in the cytosol. 3-Oxopropanoate:NAD+ oxidoreductase (decarboxylating,, encoded by (SJ00780) or (SJ17249).

NAD phosphorylation and transhydrogenation
- NAD+ + ATP → H+ + NADP+ + ADP in the cytosol. NAD+ kinase, encoded by (SJ17319) or (SJ16336) or (SJ22334) or (SJ16261) or (SJ04262) or (SJ04791) or (SJ03368).
- NADP+ [cytosol] + NADH [cytosol] + H+ [extracellular] → NADPH [cytosol] + NAD+ [cytosol] + H+ [cytosol]. TRANS-RXN0-277.cp, encoded by SJ20207.

NADH to cytochrome bo oxidase electron transfer I
- NADH [cytosol] + 5 H+ [cytosol] + a ubiquinone [cytosol] ⇌ 4 H+ [extracellular] + NAD+ [cytosol] + an ubiquinol [cytosol]. NADH:ubiquinone oxidoreductase (H+-transporting), encoded by (SJ19948) or (SJ15450) or (SJ21017) or (SJ16410) or (SJ22333) or (SJ03600) or (SJ21333) or (SJ10422) or (SJ19412) or (SJ02471) or (SJ15310) or (SJ05715) or (SJ21895) or (SJ09960) or (SJ14995).

NADH to cytochrome bd oxidase electron transfer I
- NADH [cytosol] + 5 H+ [cytosol] + a ubiquinone [cytosol] ⇌ 4 H+ [extracellular] + NAD+ [cytosol] + an ubiquinol [cytosol]. NADH:ubiquinone oxidoreductase (H+-transporting), encoded by (SJ19948) or (SJ15450) or (SJ21017) or (SJ16410) or (SJ22333) or (SJ03600) or (SJ21333) or (SJ10422) or (SJ19412) or (SJ02471) or (SJ15310) or (SJ05715) or (SJ21895) or (SJ09960) or (SJ14995).

aromatic polyketides biosynthesis
- 4-coumaroyl-CoA + 3 H+ + 3 malonyl-CoA → naringenin chalcone + 3 CO2 + 4 coenzyme A in the cytosol. naringenin-chalcone synthase, encoded by (SJ18059) or (SJ20077).

nitrifier denitrification
- nitrite + a reduced c-type cytochrome + 2 H+ → nitric oxide + H2O + an oxidized c-type cytochrome in the cytosol. nitrite reductase (NO-forming), encoded by SJ15937.

nitrate reduction VII (denitrification)
- nitrite + a reduced c-type cytochrome + 2 H+ → nitric oxide + H2O + an oxidized c-type cytochrome in the cytosol. nitrite reductase (NO-forming), encoded by SJ15937.

ammonia oxidation II (anaerobic)
- nitrite + a reduced c-type cytochrome + 2 H+ → nitric oxide + H2O + an oxidized c-type cytochrome in the cytosol. nitrite reductase (NO-forming), encoded by SJ15937.

nitrite-dependent anaerobic methane oxidation
- nitrite + a reduced c-type cytochrome + 2 H+ → nitric oxide + H2O + an oxidized c-type cytochrome in the cytosol. nitrite reductase (NO-forming), encoded by SJ15937.

hydroxymethylpyrimidine salvage
- 4-amino-2-methyl-5-pyrimidinemethanol + ATP → H+ + ADP + 4-amino-2-methyl-5-(phosphooxymethyl)pyrimidine in the cytosol. hydroxymethylpyrimidine kinase, encoded by SJ18183.
- ATP + 4-amino-2-methyl-5-(phosphooxymethyl)pyrimidine → ADP + 4-amino-2-methyl-5-(diphosphomethyl)pyrimidine in the cytosol. phosphohydroxymethylpyrimidine kinase, encoded by SJ18183.

L-citrulline degradation
- carbamoyl phosphate + L-ornithine ⇌ phosphate + H+ + L-citrulline in the cytosol. ornithine carbamoyltransferase, encoded by SJ18541.

superpathway of ornithine degradation
- H+ + L-ornithine → CO2 + putrescine in the cytosol. ornithine decarboxylase, encoded by (SJ16944) or (SJ13198).

putrescine biosynthesis III
- H+ + L-ornithine → CO2 + putrescine in the cytosol. ornithine decarboxylase, encoded by (SJ16944) or (SJ13198).

L-ornithine degradation I (L-proline biosynthesis)
- L-ornithine → L-proline + ammonium in the cytosol. ornithine cyclodeaminase, encoded by SJ10037.

L-ornithine degradation II (Stickland reaction)
- L-ornithine + 2-oxoglutarate ⇌ L-glutamate + L-glutamate-5-semialdehyde in the cytosol. Ornithine--oxo-glutarate aminotransferase, encoded by SJ09475.
- (S)-1-pyrroline-5-carboxylate + NAD(P)H + 2 H+ → L-proline + NAD(P)+ in the cytosol. pyrroline-5-carboxylate reductase, encoded by (SJ11815) or (SJ15062) or (SJ22264).

oxalate degradation V
- oxalate + H+ → formate + CO2 in the cytosol. oxalate decarboxylase, encoded by (SJ12638) or (SJ08942).

protocatechuate degradation I (meta-cleavage pathway)
- 2-hydroxy-4-oxobutane-1,2,4-tricarboxylate ⇌ pyruvate + oxaloacetate in the cytosol. 4-hydroxy-4-methyl-2-oxoglutarate aldolase, encoded by SJ13180.
- oxaloacetate + H+ → pyruvate + CO2 in the cytosol. malate dehydrogenase (decarboxylating) (NAD+), encoded by (SJ11643) or (SJ14191) or (SJ13180).

methylgallate degradation
- 2-hydroxy-4-oxobutane-1,2,4-tricarboxylate ⇌ pyruvate + oxaloacetate in the cytosol. 4-hydroxy-4-methyl-2-oxoglutarate aldolase, encoded by SJ13180.
- oxaloacetate + H+ → pyruvate + CO2 in the cytosol. malate dehydrogenase (decarboxylating) (NAD+), encoded by (SJ11643) or (SJ14191) or (SJ13180).

syringate degradation
- oxaloacetate + H+ → pyruvate + CO2 in the cytosol. malate dehydrogenase (decarboxylating) (NAD+), encoded by (SJ11643) or (SJ14191) or (SJ13180).

phosphopantothenate biosynthesis II
- (R)-pantothenate + ATP → H+ + (R)-4'-phosphopantothenate + ADP in the cytosol. pantothenate kinase, encoded by (SJ11632) or (SJ11571).

superpathway of coenzyme A biosynthesis III (mammals)
- (R)-pantothenate + ATP → H+ + (R)-4'-phosphopantothenate + ADP in the cytosol. pantothenate kinase, encoded by (SJ11632) or (SJ11571).

CO2 fixation into oxaloacetate (anaplerotic)
- phosphoenolpyruvate + hydrogencarbonate → phosphate + oxaloacetate in the cytosol. phosphoenolpyruvate carboxylase, encoded by SJ04004.
- hydrogencarbonate + H+ ⇌ H2O + CO2 in the cytosol. carbonate dehydratase, encoded by (SJ07324) or (SJ07587) or (SJ18140) or (SJ18141) or (SJ21158) or (SJ17783) or (SJ22175) or (SJ12311) or (SJ07762) or (SJ18142) or (SJ13240) or (SJ13238) or (SJ07765) or (SJ18135).

Methanobacterium thermoautotrophicum biosynthetic metabolism
- phosphoenolpyruvate + hydrogencarbonate → phosphate + oxaloacetate in the cytosol. phosphoenolpyruvate carboxylase, encoded by SJ04004.
- pyruvate + hydrogencarbonate + ATP → H+ + oxaloacetate + ADP + phosphate in the cytosol. pyruvate carboxylase, encoded by (SJ00485) or (SJ12670).

chitin biosynthesis
- D-glucopyranose 6-phosphate ⇌ β-D-fructofuranose 6-phosphate in the cytosol. phosphoglucose isomerase, encoded by (SJ08179) or (SJ00085).

starch biosynthesis
- α-D-glucopyranose 1-phosphate ⇌ D-glucopyranose 6-phosphate in the cytosol. phosphoglucomutase, encoded by (SJ18341) or (SJ02279) or (SJ12510) or (SJ12467) or (SJ05004).
- D-glucopyranose 6-phosphate ⇌ β-D-fructofuranose 6-phosphate in the cytosol. phosphoglucose isomerase, encoded by (SJ08179) or (SJ00085).

D-sorbitol biosynthesis I
- D-glucopyranose 6-phosphate ⇌ β-D-fructofuranose 6-phosphate in the cytosol. phosphoglucose isomerase, encoded by (SJ08179) or (SJ00085).

sucrose biosynthesis III
- D-glucopyranose 6-phosphate ⇌ β-D-fructofuranose 6-phosphate in the cytosol. phosphoglucose isomerase, encoded by (SJ08179) or (SJ00085).

phosphatidylglycerol biosynthesis I (plastidic)
- sn-glycerol 3-phosphate + a CDP-diacylglycerol → H+ + CMP + 1-(3-sn-phosphatidyl)-sn-glycerol 3-phosphate in the cytosol. CDP-diacylglycerol-glycerol-3-phosphate 3-phosphatidyltransferase, encoded by SJ08733.
- 1-(3-sn-phosphatidyl)-sn-glycerol 3-phosphate + H2O → an L-1-phosphatidyl-sn-glycerol + phosphate in the cytosol. phosphatidylglycerophosphatase, encoded by (SJ19931) or (SJ14627).

phosphatidylglycerol biosynthesis II (non-plastidic)
- sn-glycerol 3-phosphate + a CDP-diacylglycerol → H+ + CMP + 1-(3-sn-phosphatidyl)-sn-glycerol 3-phosphate in the cytosol. CDP-diacylglycerol-glycerol-3-phosphate 3-phosphatidyltransferase, encoded by SJ08733.
- 1-(3-sn-phosphatidyl)-sn-glycerol 3-phosphate + H2O → an L-1-phosphatidyl-sn-glycerol + phosphate in the cytosol. phosphatidylglycerophosphatase, encoded by (SJ19931) or (SJ14627).

cardiolipin biosynthesis III
- sn-glycerol 3-phosphate + a CDP-diacylglycerol → H+ + CMP + 1-(3-sn-phosphatidyl)-sn-glycerol 3-phosphate in the cytosol. CDP-diacylglycerol-glycerol-3-phosphate 3-phosphatidyltransferase, encoded by SJ08733.
- 1-(3-sn-phosphatidyl)-sn-glycerol 3-phosphate + H2O → an L-1-phosphatidyl-sn-glycerol + phosphate in the cytosol. phosphatidylglycerophosphatase, encoded by (SJ19931) or (SJ14627).

L-phenylalanine degradation III
- keto-phenylpyruvate + L-glutamate ⇌ L-phenylalanine + 2-oxoglutarate in the cytosol. L-phenylalanine:2-oxoglutarate aminotransferase, encoded by (SJ07466) or (SJ07646) or (SJ20943) or (SJ08678) or (SJ03867) or (SJ05778) or (SJ04188) or (SJ18200).
- NADH + H+ + phenylacetaldehyde → NAD+ + 2-phenylethanol in the cytosol. 2-phenylethanol dehydrogenase, encoded by (SJ21601) or (SJ14768) or (SJ07759).

L-phenylalanine degradation II (anaerobic)
- keto-phenylpyruvate + L-glutamate ⇌ L-phenylalanine + 2-oxoglutarate in the cytosol. L-phenylalanine:2-oxoglutarate aminotransferase, encoded by (SJ07466) or (SJ07646) or (SJ20943) or (SJ08678) or (SJ03867) or (SJ05778) or (SJ04188) or (SJ18200).

chitin derivatives degradation
- N-acetyl-D-glucosamine 6-phosphate ⇌ N-acetyl-α-D-glucosamine 1-phosphate in the cytosol. phosphoacetylglucosamine mutase, encoded by SJ12467.

pyruvate fermentation to acetate II
- NAD+ + pyruvate + coenzyme A → CO2 + NADH + acetyl-CoA in the cytosol. pyruvate dehydrogenase (NAD+), encoded by (SJ00971) or (SJ10087) or (SJ06474) or (SJ13629) or (SJ19470) or (SJ10725) or (SJ14925) or (SJ09312) or (SJ01042).
- phosphate + acetyl-CoA ⇌ acetyl phosphate + coenzyme A in the cytosol. phosphate acetyltransferase, encoded by (SJ07682) or (SJ04728).

pyruvate fermentation to acetate IV
- phosphate + acetyl-CoA ⇌ acetyl phosphate + coenzyme A in the cytosol. phosphate acetyltransferase, encoded by (SJ07682) or (SJ04728).

methanogenesis from acetate
- phosphate + acetyl-CoA ⇌ acetyl phosphate + coenzyme A in the cytosol. phosphate acetyltransferase, encoded by (SJ07682) or (SJ04728).

acetate and ATP formation from acetyl-CoA I
- phosphate + acetyl-CoA ⇌ acetyl phosphate + coenzyme A in the cytosol. phosphate acetyltransferase, encoded by (SJ07682) or (SJ04728).

sulfolactate degradation II
- phosphate + acetyl-CoA ⇌ acetyl phosphate + coenzyme A in the cytosol. phosphate acetyltransferase, encoded by (SJ07682) or (SJ04728).

sulfoacetaldehyde degradation I
- phosphate + acetyl-CoA ⇌ acetyl phosphate + coenzyme A in the cytosol. phosphate acetyltransferase, encoded by (SJ07682) or (SJ04728).

peptidoglycan biosynthesis I (meso-diaminopimelate containing)
- di-trans,octa-cis-undecaprenyl phosphate + UDP-N-acetyl-α-D-muramoyl-L-alanyl-γ-D-glutamyl-meso-2,6-diaminopimeloyl-D-alanyl-D-alanine → UMP + undecaprenyldiphospho-N-acetylmuramoyl-L-alanyl-γ-D-glutamyl-meso-2,6-diaminopimeloyl-D-alanyl-D-alanine in the cytosol. UDP-N-acetylmuramoyl-L-alanyl-D-glutamyl-meso-2,6-diaminopimelyl-D-alanyl-D-alanine:undecaprenyl-phosphate transferase, encoded by SJ02910.

phosphatidylethanolamine biosynthesis I
- L-serine + a CDP-diacylglycerol ⇌ CMP + a 3-O-sn-phosphatidyl-L-serine + H+ in the cytosol. CDP-diacylglycerol-serine O-phosphatidyltransferase, encoded by SJ19545.

starch degradation III
- α-D-glucopyranose 1-phosphate ⇌ D-glucopyranose 6-phosphate in the cytosol. phosphoglucomutase, encoded by (SJ18341) or (SJ02279) or (SJ12510) or (SJ12467) or (SJ05004).
- a maltodextrin + phosphate → a maltodextrin + α-D-glucopyranose 1-phosphate in the cytosol. phosphorylase, encoded by SJ18078.

glycogen biosynthesis I (from ADP-D-Glucose)
- α-D-glucopyranose 1-phosphate ⇌ D-glucopyranose 6-phosphate in the cytosol. phosphoglucomutase, encoded by (SJ18341) or (SJ02279) or (SJ12510) or (SJ12467) or (SJ05004).

starch degradation V
- α-D-glucopyranose 1-phosphate ⇌ D-glucopyranose 6-phosphate in the cytosol. phosphoglucomutase, encoded by (SJ18341) or (SJ02279) or (SJ12510) or (SJ12467) or (SJ05004).
- a maltodextrin + phosphate → a maltodextrin + α-D-glucopyranose 1-phosphate in the cytosol. phosphorylase, encoded by SJ18078.

glycogen biosynthesis III (from alpha-maltose 1-phosphate)
- α-D-glucopyranose 1-phosphate ⇌ D-glucopyranose 6-phosphate in the cytosol. phosphoglucomutase, encoded by (SJ18341) or (SJ02279) or (SJ12510) or (SJ12467) or (SJ05004).
- α,α-trehalose 6-phosphate + H2O → phosphate + α,α-trehalose in the cytosol. trehalose-6-phosphate phosphatase, encoded by (SJ21183) or (SJ21325) or (SJ08873) or (SJ07303) or (SJ10128) or (SJ18387) or (SJ18485) or (SJ17025) or (SJ21324) or (SJ13486).

PWY0-661
- α-D-ribose-1-phosphate ⇌ D-ribose 5-phosphate in the cytosol. α-D-ribose 1,5-phosphomutase, encoded by SJ05004.

3-dimethylallyl-4-hydroxybenzoate biosynthesis
- prephenate + NAD+ → 4-hydroxyphenylpyruvate + CO2 + NADH in the cytosol. prephenate dehydrogenase, encoded by SJ00045.

digitoxigenin biosynthesis
- progesterone + NADPH + H+ → 5-α-pregnane-3,20-dione + NADP+ in the cytosol. progesterone 5α-reductase, encoded by SJ20675.

allopregnanolone biosynthesis
- progesterone + NADPH + H+ → 5-α-pregnane-3,20-dione + NADP+ in the cytosol. progesterone 5α-reductase, encoded by SJ20675.

propanoyl CoA degradation I
- ATP + propanoyl-CoA + hydrogencarbonate ⇌ H+ + (S)-methylmalonyl-CoA + phosphate + ADP in the cytosol. propionyl-CoA carboxylase, encoded by (SJ08104) or (SJ12870).

C20 prostanoid biosynthesis
- prostaglandin-H2 → prostaglandin D2 in the cytosol. prostaglandin D synthase, encoded by (SJ02439) or (SJ02437) or (SJ22286) or (SJ22284) or (SJ16883) or (SJ20157) or (SJ02442) or (SJ14641) or (SJ08182) or (SJ16882) or (SJ06139) or (SJ22287) or (SJ22289) or (SJ16877) or (SJ16878) or (SJ16876) or (SJ22285) or (SJ02440) or (SJ12557) or (SJ22288) or (SJ16880).
- prostaglandin-H2 → prostaglandin E2 in the cytosol. prostaglandin E synthase, encoded by SJ21474.

protein citrullination
- a [protein]-L-arginine + H2O → a [protein]-L-citrulline + ammonium in the cytosol. protein-arginine deiminase, encoded by SJ16434.

PRPP biosynthesis
- ATP + D-ribose 5-phosphate ⇌ H+ + 5-phospho-α-D-ribose 1-diphosphate + AMP in the cytosol. ribose phosphate diphosphokinase, encoded by (SJ08336) or (SJ07300) or (SJ17219) or (SJ11019).

pseudouridine degradation
- ATP + pseudouridine → H+ + ADP + pseudouridine 5'-phosphate in the cytosol. pseudouridine kinase, encoded by SJ04700.
- D-ribofuranose 5-phosphate + uracil ⇌ pseudouridine 5'-phosphate + H2O in the cytosol. pseudouridine-5'-phosphate glycosidase, encoded by SJ04700.

vitamin B6 degradation
- pyridoxine + oxygen → hydrogen peroxide + pyridoxal in the cytosol. Pyridoxine:oxygen oxidoreductase (deaminating), encoded by (SJ08123) or (SJ03655) or (SJ01932) or (SJ18666).

4-amino-2-methyl-5-diphosphomethylpyrimidine biosynthesis
- S-adenosyl-L-methionine + 5-amino-1-(5-phospho-β-D-ribosyl)imidazole → 4-amino-2-methyl-5-(phosphooxymethyl)pyrimidine + 5'-deoxyadenosine + L-methionine + formate + carbon monoxide + 3 H+ in the cytosol. HMP-P synthase, encoded by SJ18816.
- ATP + 4-amino-2-methyl-5-(phosphooxymethyl)pyrimidine → ADP + 4-amino-2-methyl-5-(diphosphomethyl)pyrimidine in the cytosol. phosphohydroxymethylpyrimidine kinase, encoded by SJ18183.

reductive monocarboxylic acid cycle
- pyruvate + coenzyme A + 2 an oxidized ferredoxin [iron-sulfur] cluster ⇌ acetyl-CoA + CO2 + 2 a reduced ferredoxin [iron-sulfur] cluster + H+ in the cytosol. pyruvate oxidoreductase, encoded by (SJ09312) or (SJ19470) or (SJ15200).

pyruvate fermentation to acetate I
- pyruvate + coenzyme A + 2 an oxidized ferredoxin [iron-sulfur] cluster ⇌ acetyl-CoA + CO2 + 2 a reduced ferredoxin [iron-sulfur] cluster + H+ in the cytosol. pyruvate oxidoreductase, encoded by (SJ09312) or (SJ19470) or (SJ15200).

pyruvate fermentation to acetate III
- pyruvate + coenzyme A + 2 an oxidized ferredoxin [iron-sulfur] cluster ⇌ acetyl-CoA + CO2 + 2 a reduced ferredoxin [iron-sulfur] cluster + H+ in the cytosol. pyruvate oxidoreductase, encoded by (SJ09312) or (SJ19470) or (SJ15200).

pyruvate fermentation to acetate VI
- pyruvate + coenzyme A + 2 an oxidized ferredoxin [iron-sulfur] cluster ⇌ acetyl-CoA + CO2 + 2 a reduced ferredoxin [iron-sulfur] cluster + H+ in the cytosol. pyruvate oxidoreductase, encoded by (SJ09312) or (SJ19470) or (SJ15200).
- ATP + succinate + coenzyme A ⇌ succinyl-CoA + ADP + phosphate in the cytosol. succinyl-CoA synthetase, encoded by (SJ21782) or (SJ03269) or (SJ03269 and SJ21782).

pyruvate fermentation to acetate VII
- pyruvate + coenzyme A + 2 an oxidized ferredoxin [iron-sulfur] cluster ⇌ acetyl-CoA + CO2 + 2 a reduced ferredoxin [iron-sulfur] cluster + H+ in the cytosol. pyruvate oxidoreductase, encoded by (SJ09312) or (SJ19470) or (SJ15200).

pyruvate fermentation to acetate V
- NAD+ + pyruvate + coenzyme A → CO2 + NADH + acetyl-CoA in the cytosol. pyruvate dehydrogenase (NAD+), encoded by (SJ00971) or (SJ10087) or (SJ06474) or (SJ13629) or (SJ19470) or (SJ10725) or (SJ14925) or (SJ09312) or (SJ01042).
- ATP + succinate + coenzyme A ⇌ succinyl-CoA + ADP + phosphate in the cytosol. succinyl-CoA synthetase, encoded by (SJ21782) or (SJ03269) or (SJ03269 and SJ21782).

superpathway of glycolysis, pyruvate dehydrogenase, TCA, and glyoxylate bypass
- NAD+ + pyruvate + coenzyme A → CO2 + NADH + acetyl-CoA in the cytosol. pyruvate dehydrogenase (NAD+), encoded by (SJ00971) or (SJ10087) or (SJ06474) or (SJ13629) or (SJ19470) or (SJ10725) or (SJ14925) or (SJ09312) or (SJ01042).

rutin degradation
- quercetin + oxygen → 2-protocatechuoylphloroglucinolcarboxylate + carbon monoxide in the cytosol. quercetin 2,3-dioxygenase, encoded by SJ01225.

polymethylated quercetin biosynthesis
- S-adenosyl-L-methionine + quercetin → H+ + S-adenosyl-L-homocysteine + 3-O-methylquercetin in the cytosol. S-Adenosyl-L-methionine:3,5,7,3',4'-pentahydroxyfavone, encoded by (SJ07699) or (SJ10724) or (SJ09797).

methylquercetin biosynthesis
- S-adenosyl-L-methionine + quercetin → H+ + S-adenosyl-L-homocysteine + 3-O-methylquercetin in the cytosol. S-Adenosyl-L-methionine:3,5,7,3',4'-pentahydroxyfavone, encoded by (SJ07699) or (SJ10724) or (SJ09797).

2,5-xylenol and 3,5-xylenol degradation
- (R)-citramalate ⇌ H2O + citraconate in the cytosol. (R)-2-methylmalate hydro-lyase (2-methylmaleate-forming), encoded by (SJ09771) or (SJ22396).

coenzyme M biosynthesis I
- (2R)-3-sulfolactate + NAD+ ⇌ H+ + NADH + 3-sulfopyruvate in the cytosol. (2R)-3-sulfolactate dehydrogenase (NAD+), encoded by SJ06713.

(R)-cysteate degradation
- (2R)-3-sulfolactate + NAD+ ⇌ H+ + NADH + 3-sulfopyruvate in the cytosol. (2R)-3-sulfolactate dehydrogenase (NAD+), encoded by SJ06713.
- L-cysteate + 2-oxoglutarate ⇌ 3-sulfopyruvate + L-glutamate in the cytosol. cysteate aminotransferase, encoded by (SJ05778) or (SJ08678) or (SJ07646) or (SJ04188) or (SJ20943).

acrylonitrile degradation I
- acrylamide + H2O → acrylate + ammonium in the cytosol. Acrylamidase, encoded by (SJ01848) or (SJ11012) or (SJ16279) or (SJ22527).

adenosylcobinamide-GDP biosynthesis from cobyrinate a,c-diamide
- ATP + cob(I)yrinate a,c-diamide → adenosyl-cobyrinate a,c-diamide + PPPi in the cytosol. cob(I)yrinic acid a,c-diamide adenosyltransferase, encoded by SJ11469.

cyanate degradation
- H+ + cyanate + hydrogencarbonate → CO2 + carbamate in the cytosol. cyanase, encoded by SJ02288.
- hydrogencarbonate + H+ ⇌ H2O + CO2 in the cytosol. carbonate dehydratase, encoded by (SJ07324) or (SJ07587) or (SJ18140) or (SJ18141) or (SJ21158) or (SJ17783) or (SJ22175) or (SJ12311) or (SJ07762) or (SJ18142) or (SJ13240) or (SJ13238) or (SJ07765) or (SJ18135).

ribitol degradation
- D-ribitol + NAD+ ⇌ D-ribulose + NADH + H+ in the cytosol. Ribitol:NAD+ 2-oxidoreductase, encoded by (SJ21226) or (SJ04229) or (SJ14724) or (SJ14725) or (SJ14723) or (SJ12355) or (SJ12574) or (SJ03883).

5,6-dimethylbenzimidazole biosynthesis I (aerobic)
- riboflavin + ATP → FMN + ADP + H+ in the cytosol. riboflavin kinase, encoded by (SJ19426) or (SJ07922) or (SJ01760).

roseoflavin biosynthesis
- riboflavin + ATP → FMN + ADP + H+ in the cytosol. riboflavin kinase, encoded by (SJ19426) or (SJ07922) or (SJ01760).

ribose phosphorylation
- α-D-ribofuranose + ATP → α-D-ribose 5-phosphate + ADP + H+ in the cytosol. ribokinase, encoded by (SJ08247) or (SJ07367) or (SJ01736).

(R,R)-butanediol degradation
- (R,R)-2,3-butanediol + NAD+ ⇌ (R)-acetoin + NADH + H+ in the cytosol. (R,R)-Butane-2,3-diol:NAD+ oxidoreductase, encoded by (SJ09043) or (SJ13980) or (SJ19989) or (SJ16459) or (SJ00566) or (SJ10466) or (SJ15251) or (SJ08351) or (SJ08350) or (SJ13981) or (SJ10465) or (SJ11186) or (SJ01533) or (SJ06070) or (SJ11185) or (SJ06429) or (SJ17369) or (SJ02523) or (SJ06326) or (SJ15217) or (SJ16290) or (SJ06325) or (SJ20928) or (SJ07972) or (SJ08834) or (SJ10445) or (SJ02834) or (SJ03886) or (SJ14886) or (SJ14887) or (SJ17359) or (SJ16288) or (SJ03320) or (SJ02366) or (SJ17490) or (SJ14195) or (SJ07148) or (SJ20929) or (SJ07008) or (SJ02367) or (SJ12742) or (SJ04637) or (SJ21294) or (SJ04632) or (SJ11187) or (SJ20238) or (SJ20131) or (SJ15252) or (SJ22544).

(R,R)-butanediol biosynthesis
- (R,R)-2,3-butanediol + NAD+ ⇌ (R)-acetoin + NADH + H+ in the cytosol. (R,R)-Butane-2,3-diol:NAD+ oxidoreductase, encoded by (SJ09043) or (SJ13980) or (SJ19989) or (SJ16459) or (SJ00566) or (SJ10466) or (SJ15251) or (SJ08351) or (SJ08350) or (SJ13981) or (SJ10465) or (SJ11186) or (SJ01533) or (SJ06070) or (SJ11185) or (SJ06429) or (SJ17369) or (SJ02523) or (SJ06326) or (SJ15217) or (SJ16290) or (SJ06325) or (SJ20928) or (SJ07972) or (SJ08834) or (SJ10445) or (SJ02834) or (SJ03886) or (SJ14886) or (SJ14887) or (SJ17359) or (SJ16288) or (SJ03320) or (SJ02366) or (SJ17490) or (SJ14195) or (SJ07148) or (SJ20929) or (SJ07008) or (SJ02367) or (SJ12742) or (SJ04637) or (SJ21294) or (SJ04632) or (SJ11187) or (SJ20238) or (SJ20131) or (SJ15252) or (SJ22544).

putrescine degradation III
- N-acetylputrescine + H2O + oxygen → hydrogen peroxide + 4-acetamidobutanal + ammonium in the cytosol. N-acetylputrescine oxidase, encoded by SJ07831.
- H2O + 4-acetamidobutanal + NAD+ → 4-acetamidobutanoate + NADH + 2 H+ in the cytosol. aldehyde dehydrogenase (NAD), encoded by (SJ06456) or (SJ06470) or (SJ05897) or (SJ11331) or (SJ11330) or (SJ22552) or (SJ17249) or (SJ06047) or (SJ00435) or (SJ09287) or (SJ06359) or (SJ10107).

3-dehydroquinate biosynthesis II (archaea)
- 2-amino-3,7-dideoxy-D-threo-hept-6-ulosonate + H2O + NAD+ → H+ + 3-dehydroquinate + ammonium + NADH in the cytosol. dehydroquinate synthase, encoded by SJ15385.

methylsalicylate degradation
- 2 H+ + 2,4-dihydroxybenzoate + NADH + oxygen → 4-methylcatechol + CO2 + NAD+ + H2O in the cytosol. 4-methylsalicylate hydroxylase, encoded by SJ21101.
- 5-methylsalicylate + 2 H+ + oxygen + NADH → 4-methylcatechol + H2O + CO2 + NAD+ in the cytosol. 5-methylsalicylate hydroxylase, encoded by SJ21101.

histamine degradation
- imidazole acetaldehyde + H2O + NAD+ → 4-imidazoleacetate + NADH + 2 H+ in the cytosol. imidazole acetaldehyde reductase, encoded by (SJ06456) or (SJ06470) or (SJ05897) or (SJ11331) or (SJ11330) or (SJ22552) or (SJ17249) or (SJ06047) or (SJ00435) or (SJ09287) or (SJ06359) or (SJ10107).

5-nitroanthranilate degradation
- 3-fumarylpyruvate + H2O → fumarate + pyruvate + H+ in the cytosol. 3-fumarylpyruvate hydrolase, encoded by SJ12433.

gentisate degradation I
- 3-fumarylpyruvate + H2O → fumarate + pyruvate + H+ in the cytosol. 3-fumarylpyruvate hydrolase, encoded by SJ12433.

sorgoleone biosynthesis
- 2 H+ + palmitoyl-CoA + 2 a ferrocytochrome b5 + oxygen → palmitoleoyl-CoA + 2 a ferricytochrome b5 + 2 H2O in the cytosol. palmitoyl-CoA 9-desaturase, encoded by (SJ01253) or (SJ14681) or (SJ09228).
- 2 a ferrocytochrome b5 + palmitoleoyl-CoA + oxygen + 2 H+ → 2 a ferricytochrome b5 + (9Z,12Z)-hexadeca-9,12-dienoyl-CoA + 2 H2O in the cytosol. palmitoleoyl-CoA 12-desaturase, encoded by SJ00667.

methyl indole-3-acetate interconversion
- methyl (indol-3-yl)acetate + H2O → methanol + H+ + (indol-3-yl)acetate in the cytosol. carboxylic ester hydrolase, encoded by (SJ05814) or (SJ00346) or (SJ11538) or (SJ21292) or (SJ03194) or (SJ21109) or (SJ12662) or (SJ20892) or (SJ08366) or (SJ03446) or (SJ12220) or (SJ16361) or (SJ20895) or (SJ07752) or (SJ20900) or (SJ20897) or (SJ02790) or (SJ10676) or (SJ05105) or (SJ01789) or (SJ18663) or (SJ18635) or (SJ12255) or (SJ20250) or (SJ16813) or (SJ20887) or (SJ19560) or (SJ03173) or (SJ20889) or (SJ04408) or (SJ19121) or (SJ16448) or (SJ16423) or (SJ00814) or (SJ20884) or (SJ06461) or (SJ16362) or (SJ18009) or (SJ19496) or (SJ09205) or (SJ02841) or (SJ12222) or (SJ09079) or (SJ10585) or (SJ00011) or (SJ01354) or (SJ20888) or (SJ11691) or (SJ03481) or (SJ16427) or (SJ19511) or (SJ05786) or (SJ02751) or (SJ22328) or (SJ22570) or (SJ07027) or (SJ19199) or (SJ18547) or (SJ03174) or (SJ19104) or (SJ05432) or (SJ09625) or (SJ05960) or (SJ13501) or (SJ11012) or (SJ20898) or (SJ04988) or (SJ15519) or (SJ18074) or (SJ01235) or (SJ02498) or (SJ04223) or (SJ20891) or (SJ04395) or (SJ09888) or (SJ05104) or (SJ15654) or (SJ21874) or (SJ02121) or (SJ16853) or (SJ15522) or (SJ00680) or (SJ18316) or (SJ20894) or (SJ20899) or (SJ01382) or (SJ20977) or (SJ03879) or (SJ20890) or (SJ12219) or (SJ14819) or (SJ12478).

barbaloin biosynthesis
- 8 malonyl-CoA + 7 H+ → octoketide + 8 coenzyme A + H2O + 8 CO2 in the cytosol. RXN-10734, encoded by SJ18059.

phosalacine biosynthesis
- 1-carboxyvinyl carboxyphosphonate → carboxyphosphinopyruvate in the cytosol. carboxyphosphonoenolpyruvate phosphonomutase, encoded by (SJ05933) or (SJ05932) or (SJ02830) or (SJ05283).
- carboxyphosphinopyruvate + H+ → 3-(hydroxyphosphinoyl)pyruvate + CO2 in the cytosol. carboxyphosphinopyruvate decarboxylase, encoded by (SJ05933) or (SJ05932) or (SJ02830) or (SJ05283).

phosphinothricin tripeptide biosynthesis
- 1-carboxyvinyl carboxyphosphonate → carboxyphosphinopyruvate in the cytosol. carboxyphosphonoenolpyruvate phosphonomutase, encoded by (SJ05933) or (SJ05932) or (SJ02830) or (SJ05283).
- carboxyphosphinopyruvate + H+ → 3-(hydroxyphosphinoyl)pyruvate + CO2 in the cytosol. carboxyphosphinopyruvate decarboxylase, encoded by (SJ05933) or (SJ05932) or (SJ02830) or (SJ05283).

the visual cycle I (vertebrates)
- all-trans-retinol + NADP+ ⇌ all-trans-retinal + NADPH + H+ in the cytosol. all-trans-retinol dehydrogenase, encoded by (SJ12574) or (SJ13034) or (SJ02723) or (SJ19151).

superpathway of scopolin and esculin biosynthesis
- trans-caffeate + S-adenosyl-L-methionine → H+ + ferulate + S-adenosyl-L-homocysteine in the cytosol. caffeate 3-O-methyltransferase, encoded by (SJ17434) or (SJ07699) or (SJ09797).

capsiconiate biosynthesis
- H+ + feruloyl-CoA + NADPH → NADP+ + coenzyme A + coniferaldehyde in the cytosol. Coniferyl aldehyde:NADP+ oxidoreductase (CoA-cinnamoylating), encoded by (SJ12213) or (SJ06064) or (SJ21972).

melatonin degradation II
- H+ + oxygen + 5-methoxytryptamine + H2O → 5-methoxyindoleacetaldehyde + hydrogen peroxide + ammonium in the cytosol. 5-methoxytryptamine oxidase, encoded by SJ07831.

L-ascorbate biosynthesis V (euglena, D-galacturonate pathway)
- L-galactono-1,4-lactone + an oxidized electron acceptor → L-ascorbate + a reduced electron acceptor + H+ in the cytosol. L-galactono-1,4-lactone dehydrogenase, no gene assigned.
- UDP-α-D-glucuronate ⇌ UDP-α-D-galacturonate in the cytosol. UDP-glucuronate 4-epimerase, encoded by (SJ04385) or (SJ10400) or (SJ01092) or (SJ19982).

thymine degradation
- 3-(carbamoylamino)-2-methylpropanoate + H2O + 2 H+ → (R)-3-amino-2-methylpropanoate + CO2 + ammonium in the cytosol. 3-Ureidoisobutyrate amidohydrolase, encoded by SJ06121.

caffeoylglucarate biosynthesis
- coenzyme A + ATP + trans-caffeate → trans-caffeoyl-CoA + AMP + diphosphate in the cytosol. 3,4-Dihydroxy-trans-cinnamate:CoA ligase (AMP-forming), encoded by (SJ03066) or (SJ16901).

pyridoxal 5'-phosphate biosynthesis II
- aldehydo-D-ribose 5-phosphate + D-glyceraldehyde 3-phosphate + L-glutamine → pyridoxal 5'-phosphate + L-glutamate + phosphate + 3 H2O + H+ in the cytosol. pyridoxal 5'-phosphate synthase, encoded by (SJ10267) or (SJ19163).

peptidoglycan biosynthesis V (beta-lactam resistance)
- UDP-N-acetyl-α-D-muramoyl-L-alanyl-γ-D-glutamyl-L-lysyl-D-alanine + di-trans,octa-cis-undecaprenyl phosphate → undecaprenyl-diphospho-N-acetylmuramoyl-L-alanyl-γ-D-glutamyl-L-lysyl- D-alanine + UMP in the cytosol. phospho-N-acetylmuramoyl-pentapeptide-transferase, encoded by SJ02910.

ceramide degradation
- a sphingoid base + ATP → ADP + a sphingoid 1-phosphate + H+ in the cytosol. sphingoid base kinase, encoded by SJ16261.

8-oxo-(d)GTP detoxification I
- H2O + 8-oxo-dGTP → H+ + 8-oxo-dGMP + diphosphate in the cytosol. 8-oxo-dGTP diphosphatase, encoded by (SJ13701) or (SJ22529) or (SJ09958).

ferulate and sinapate biosynthesis
- S-adenosyl-L-methionine + 5-hydroxy-coniferaldehyde → S-adenosyl-L-homocysteine + H+ + sinapaldehyde in the cytosol. caffeate O-methyltransferase, encoded by (SJ17434) or (SJ07699) or (SJ09797).
- sinapaldehyde + NADP+ + H2O → 2 H+ + sinapate + NADPH in the cytosol. sinapoyl aldehyde:NADP oxidoreductase, encoded by SJ05897.

nonaprenyl diphosphate biosynthesis II
- geranylgeranyl diphosphate + 5 isopentenyl diphosphate → all-trans-nonaprenyl diphosphate + 5 diphosphate in the cytosol. trans-octaprenyltranstransferase, encoded by (SJ19255) or (SJ10418).

dermatan sulfate biosynthesis
- [dermatan]-N-acetyl-D-galactosamine + 3'-phosphoadenylyl-sulfate → H+ + adenosine 3',5'-bisphosphate + [dermatan]-4-O-sulfo-N-acetyl-D-galactosamine in the cytosol. dermatan 4-sulfotransferase, encoded by SJ11262.
- 3'-phosphoadenylyl-sulfate + [dermatan]-4-O-sulfo-N-acetyl-D-galactosamine → [dermatan]-4,6-di-O-sulfo-N-acetyl-D-galactosamine + adenosine 3',5'-bisphosphate + H+ in the cytosol. [dermatan]-N-acetylgalactosamine 4-sulfate 6-O-sulfotransferase, encoded by SJ21107.

farnesylcysteine salvage pathway
- H2O + S-(2E,6E)-farnesyl-L-cysteine + oxygen → (2E,6E)-farnesal + L-cysteine + hydrogen peroxide in the cytosol. farnesylcysteine lyase, encoded by SJ03172.

3-sulfopropanediol degradation
- (2R)-3-sulfopropanediol + 2 NAD+ + H2O → (2R)-3-sulfolactate + 2 NADH + 3 H+ in the cytosol. sulfopropanediol 3-dehydrogenase, encoded by SJ18961.

sulfolactate degradation III
- L-cysteate + 2-oxoglutarate ⇌ 3-sulfopyruvate + L-glutamate in the cytosol. cysteate aminotransferase, encoded by (SJ05778) or (SJ08678) or (SJ07646) or (SJ04188) or (SJ20943).

coenzyme M biosynthesis II
- L-cysteate + 2-oxoglutarate ⇌ 3-sulfopyruvate + L-glutamate in the cytosol. cysteate aminotransferase, encoded by (SJ05778) or (SJ08678) or (SJ07646) or (SJ04188) or (SJ20943).